Phosphatidylglycerol biosynthesis in Photobacterium aquimaris

Class: Phospholipid metabolism. Proteins placed by automatic annotation (unreviewed entries).

Sub-pathway: phosphatidylglycerol from CDP-diacylglycerol
Step 2 of 2: phosphatidylglycerophosphatase (EC 3.1.3.27). Genes: pgpA (PAQU9191_00017, A0A1Y6KRJ3)
  a 1,2-diacyl-sn-glycero-3-phospho-(1'-sn-glycero-3'-phosphate) + H2O = a 1,2-diacyl-sn-glycero-3-phospho-(1'-sn-glycerol) + phosphate [RHEA:33751]
